Ubiquinone biosynthesis in Acidovorax delafieldii 2AN

Class: Cofactor biosynthesis. Proteins placed by automatic annotation (unreviewed entries).

Member: 4-hydroxybenzoate polyprenyltransferase (EC 2.5.1.39). Genes: ubiA (AcdelDRAFT_0791, C5T1L1)
  all-trans-octaprenyl diphosphate + 4-hydroxybenzoate = 4-hydroxy-3-(all-trans-octaprenyl)benzoate + diphosphate [RHEA:27782]
Member: 2-methoxy-6-polyprenyl-1,4-benzoquinol methylase (EC 2.1.1.201); demethylmenaquinone methyltransferase (EC 2.1.1.163). Genes: ubiE (AcdelDRAFT_2633, C5T6V3)
  a 2-methoxy-6-(all-trans-polyprenyl)benzene-1,4-diol + S-adenosyl-L-methionine = a 5-methoxy-2-methyl-3-(all-trans-polyprenyl)benzene-1,4-diol + S-adenosyl-L-homocysteine + H(+) [RHEA:28286]
  a 2-demethylmenaquinol + S-adenosyl-L-methionine = a menaquinol + S-adenosyl-L-homocysteine + H(+) [RHEA:42640]
Member: 3-demethylubiquinol 3-O-methyltransferase (EC 2.1.1.64); 2-polyprenyl-6-hydroxyphenol methylase (EC 2.1.1.222). Genes: ubiG (AcdelDRAFT_1764, C5T4D4)
  a 3-demethylubiquinol + S-adenosyl-L-methionine = a ubiquinol + S-adenosyl-L-homocysteine + H(+) [RHEA:44380]
  a 3-(all-trans-polyprenyl)benzene-1,2-diol + S-adenosyl-L-methionine = a 2-methoxy-6-(all-trans-polyprenyl)phenol + S-adenosyl-L-homocysteine + H(+) [RHEA:31411]
Member: 3-demethoxyubiquinol 3-hydroxylase (EC 1.14.99.60). Genes: coq7 (AcdelDRAFT_1238, C5T2V8)
  a 5-methoxy-2-methyl-3-(all-trans-polyprenyl)benzene-1,4-diol + AH2 + O2 = a 3-demethylubiquinol + A + H2O [RHEA:50908]
Other members. Genes: ubiU (AcdelDRAFT_2266, C5T5T6), ubiV (AcdelDRAFT_2267, C5T5T7), ubiT (AcdelDRAFT_2269, C5T5T9), ubiB (AcdelDRAFT_3205, C5T8H5)
